A KEGG organism pathway
Organism: Salmo salar (Atlantic salmon) (Eukaryotes > Animals > Fishes > other Teleostei)
The steps and any description are KEGG's general ones. This genome's genes are matched to them by orthology.

Interactions and regulation (reference wiring, genes placed by orthology)
  col4a4 group (col4a4, col4a1, col4a5, col4a3, col6a2, col6a1, col9a1b, col9a1, 106610502 [COL1A], 100286410 [COL2A], 106566709 [COL2A], 106568707 [COL4A], 106577876 [COL4A], 106577877 [COL4A], 106582131 [COL4A], 106586671 [COL4A], 106598235 [COL4A], 106598248 [COL4A], 106608923 [COL4A], 106581666 [COL6A], 106581667 [COL6A], 106582581 [COL6A], 106585480 [COL6A], 106585541 [COL6A], 106585544 [COL6A], 106586061 [COL6A], 106586070 [COL6A], 106591834 [COL6A], 106592181 [COL6A], 106595597 [COL6A], 106595600 [COL6A], 106596129 [COL6A], 106570217 [COL9A], 106605362 [COL9A]) activates the complex of ITB1/106599515 [ITGB1] + itga1/106561820 [ITGA1].
  lama3 group (lama3, lamb2, lamb2l, lamb3, lamb4, lamc2, 106573246 [LAMB1], 106569186 [LAMA3_5], 106572912 [LAMA3_5], 106599664 [LAMA3_5], 106566459 [LAMB2], 106565121 [LAMB3], 106569065 [LAMC2], 106568667 [LAMC3]) activates the complex of ITB1/106599515 [ITGB1] + itga1/106561820 [ITGA1].
  col4a4 group activates the complex of itga2/106561807 [ITGA2]/106568399 [ITGA2] + ITB1/106599515 [ITGB1].
  lama3 group activates the complex of itga2/106561807 [ITGA2]/106568399 [ITGA2] + ITB1/106599515 [ITGB1].
  finc/fn1a activates the complex of itga8 + ITB1/106599515 [ITGB1].
  vtnb/106581031 [VTN] activates the complex of itga8 + ITB1/106599515 [ITGB1].
  tncb activates the complex of itga8 + ITB1/106599515 [ITGB1].
  The complex of npnt/106610313 [NPNT] + frem1a + fras1/106585923 [FRAS1] activates the complex of itga8 + ITB1/106599515 [ITGB1].
  vtnb/106581031 [VTN] activates the complex of itgav/106586912 [ITGAV] + 106579149 [ITGB3]/106600998 [ITGB3]/106607266 [ITGB3].
  finc/fn1a activates the complex of itgav/106586912 [ITGAV] + 106579149 [ITGB3]/106600998 [ITGB3]/106607266 [ITGB3].
  vwf activates the complex of itgav/106586912 [ITGAV] + 106579149 [ITGB3]/106600998 [ITGB3]/106607266 [ITGB3].
  col4a4 group activates cd44b/106561308 [CD44].
  cd44b/106561308 [CD44] is linked to Hyaluronic acid via Hyaluronic acid.
  finc/fn1a activates cd44b/106561308 [CD44].
  lama3 group activates cd44b/106561308 [CD44].
  lama3 group activates the complex of itga3b/106600863 [ITGA3] + ITB1/106599515 [ITGB1].
  comp group (comp, thbs3a, thbs4a, thbs3b, thbs2a, 106571097 [THBS1], 106587655 [THBS1], 106608163 [THBS1], 106610834 [THBS1], 106561998 [THBS2S], 106568354 [THBS2S], 106570201 [THBS2S], 106605431 [THBS2S], 106611257 [THBS2S], 106613640 [THBS2S]) activates the complex of itga3b/106600863 [ITGA3] + ITB1/106599515 [ITGB1].
  col4a4 group activates the complex of itga3b/106600863 [ITGA3] + ITB1/106599515 [ITGB1].
  tncb activates ITB1/106599515 [ITGB1].
  col4a4 group activates ITB1/106599515 [ITGB1].
  lama3 group activates ITB1/106599515 [ITGB1].
  tncb activates the complex of itgav/106586912 [ITGAV] + 106579149 [ITGB3]/106600998 [ITGB3]/106607266 [ITGB3].
  comp group activates the complex of itgav/106586912 [ITGAV] + 106579149 [ITGB3]/106600998 [ITGB3]/106607266 [ITGB3].
  vtnb/106581031 [VTN] activates the complex of itga2b/106607455 [ITGA2B] + 106579149 [ITGB3]/106600998 [ITGB3]/106607266 [ITGB3].
  finc/fn1a activates the complex of itga2b/106607455 [ITGA2B] + 106579149 [ITGB3]/106600998 [ITGB3]/106607266 [ITGB3].
  vwf activates the complex of itga2b/106607455 [ITGA2B] + 106579149 [ITGB3]/106600998 [ITGB3]/106607266 [ITGB3].
  comp group activates the complex of itga2b/106607455 [ITGA2B] + 106579149 [ITGB3]/106600998 [ITGB3]/106607266 [ITGB3].
  lama3 group activates sv2bb group (sv2bb, sv2, sv2ba, 106563032 [SV2], 106570185 [SV2], 106573622 [SV2], 106580415 [SV2], 106581810 [SV2], 106585040 [SV2], 106588580 [SV2], 106605292 [SV2]).
  finc/fn1a activates the complex of itga3b/106600863 [ITGA3] + ITB1/106599515 [ITGB1].
  finc/fn1a activates the complex of itga4/106575134 [ITGA4] + ITB1/106599515 [ITGB1].
  col4a4 group activates ITB1/106599515 [ITGB1].
  col4a4 group activates the complex of itga11b/106562707 [ITGA11] + ITB1/106599515 [ITGB1].
  finc/fn1a activates the complex of itgav/106586912 [ITGAV] + ITB1/106599515 [ITGB1].
  vtnb/106581031 [VTN] activates the complex of itgav/106586912 [ITGAV] + 106582337 [ITGB5].
  finc/fn1a activates the complex of 106574237 [ITGB6]/106575165 [ITGB6] + itgav/106586912 [ITGAV].
  comp group activates 106576427 [CD36]/106609495 [CD36].
  vwf activates the complex of gp9 + 106580474 [GP1BB]/106585047 [GP1BB] + 106613459 [GP5].
  finc/fn1a activates the complex of itga5 group (itga5, 106565237 [ITGA5], 106572511 [ITGA5], 106583616 [ITGA5]) + ITB1/106599515 [ITGB1].
  lama3 group activates the complex of itga6a group (itga6a, 106569499 [ITGA6], 106581763 [ITGA6], 106600084 [ITGA6], 106604495 [ITGA6]) + ITB1/106599515 [ITGB1].
  vtnb/106581031 [VTN] activates the complex of itgav/106586912 [ITGAV] + ITB1/106599515 [ITGB1].
  tncb activates the complex of 106574237 [ITGB6]/106575165 [ITGB6] + itgav/106586912 [ITGAV].
  col4a4 group activates the complex of itgb8/106588728 [ITGB8]/106588794 [ITGB8] + itgav/106586912 [ITGAV].
  finc/fn1a activates the complex of itgb8/106588728 [ITGB8]/106588794 [ITGB8] + itgav/106586912 [ITGAV].
  lama3 group activates the complex of itgb8/106588728 [ITGB8]/106588794 [ITGB8] + itgav/106586912 [ITGAV].
  lama3 group activates the complex of itga7/106583707 [ITGA7] + ITB1/106599515 [ITGB1].
  finc/fn1a activates the complex of itga4/106575134 [ITGA4] + itgb7 group (itgb7, 106572729 [ITGB7], 106572790 [ITGB7], 106583060 [ITGB7]).
  vtnb/106581031 [VTN] activates the complex of itgb8/106588728 [ITGB8]/106588794 [ITGB8] + itgav/106586912 [ITGAV].
  lama3 group activates the complex of itgb4/106578871 [ITGB4] + itga6a group.
  hmmr/106604349 [HMMR] is linked to Hyaluronic acid via Hyaluronic acid.

Genes
  vwf (106561856): von Willebrand factor-like [K03900]
  106561998: thrombospondin-4-B-like [K04659]
  106568354: thrombospondin-4-B-like [K04659]
  106570201: thrombospondin-3b-like [K04659]
  comp (106573894): thrombospondin-4-like [K04659]
  thbs3a (106580063): thrombospondin 3 [K04659]
  thbs4a (106585023): thrombospondin-4-B-like [K04659]
  thbs3b (106588562): thrombospondin-3b-like [K04659]
  thbs2a (106589749): thrombospondin 2 [K04659]
  106605431: thrombospondin-3a-like [K04659]
  106611257: thrombospondin-2-like [K04659]
  106613640: thrombospondin-4-like [K04659]
  106573246: laminin subunit beta-1-like [K05636]
  finc (100380696): fibronectin [K05717]
  fn1a (106582526): fibronectin-like [K05717]
  ITB1 (106568844): integrin beta-1-like [K05719]
  ITB1 (106590025): integrin beta-1-like [K05719]
  106599515: integrin beta-1-like [K05719]
  106610502: collagen alpha-1(I) chain-like [K06236]
  106568707: collagen alpha-3(IV) chain-like [K06237]
  106577876: collagen alpha-6(IV) chain-like [K06237]
  106577877: collagen alpha-5(IV) chain-like [K06237]
  col4a4 (106579782): collagen alpha-4(IV) chain-like [K06237]
  106582131: collagen alpha-2(IV) chain-like [K06237]
  col4a1 (106586666): collagen alpha-1(IV) chain-like [K06237]
  106586671: collagen alpha-2(IV) chain-like [K06237]
  106598235: collagen alpha-4(IV) chain-like [K06237]
  106598248: collagen alpha-5(IV) chain-like [K06237]
  col4a5 (106608922): collagen alpha-5(IV) chain-like [K06237]
  106608923: collagen alpha-6(IV) chain-like [K06237]
  col4a3 (106612355): collagen alpha-5(IV) chain-like [K06237]
  106581666: collagen alpha-3(VI) chain-like [K06238]
  106581667: collagen alpha-3(VI) chain-like [K06238]
  col6a2 (106582569): collagen type VI alpha 2 chain [K06238]
  106582581: collagen alpha-2(VI) chain-like [K06238]
  106585480: collagen alpha-1(VI) chain-like [K06238]
  106585541: collagen alpha-6(VI) chain-like [K06238]
  106585544: collagen alpha-6(VI) chain-like [K06238]
  106586061: collagen alpha-3(VI) chain-like [K06238]
  106586070: collagen alpha-3(VI) chain-like [K06238]
  106591834: collagen alpha-2(VI) chain-like [K06238]
  106592181: collagen alpha-2(VI) chain-like [K06238]
  106595597: collagen alpha-2(VI) chain-like [K06238]
  106595600: collagen alpha-2(VI) chain-like [K06238]
  106596129: collagen alpha-2(VI) chain-like [K06238]
  col6a1 (106597294): collagen alpha-1(VI) chain-like [K06238]
  106569186: laminin subunit alpha-3-like [K06240]
  106572912: laminin subunit alpha-5-like [K06240]
  lama3 (106584357): laminin subunit alpha-3-like [K06240]
  106599664: laminin subunit alpha-3-like [K06240]
  106566459: laminin subunit beta-2-like [K06243]
  lamb2 (106572101): laminin subunit beta-2-like [K06243]
  lamb2l (106572102): laminin subunit beta-2-like [K06243]
  106565121: laminin, beta 3 [K06244]
  lamb3 (106583477): laminin, beta 3 [K06244]
  lamb4 (106573244): laminin, beta 4 [K06245]
  106569065: laminin, gamma 2 [K06246]
  lamc2 (106599435): laminin, gamma 2 [K06246]
  106568667: laminin subunit gamma-3-like [K06247]
  106581031: vitronectin-like [K06251]
  vtnb (106602848): vitronectin-like [K06251]
  tncb (100380751): tenascin [K06252]
  hspg2 (100380784): basement membrane-specific heparan sulfate proteoglycan core protein [K06255]
  106567148: basement membrane-specific heparan sulfate proteoglycan core protein-like [K06255]
  106561308: CD44 antigen-like [K06256]
  cd44b (106573350): CD44 antigen-like [K06256]
  sv2bb (100380683): synaptic vesicle glycoprotein 2B [K06258]
  sv2 (106560774): synaptic vesicle glycoprotein 2C-like [K06258]
  106563032: synaptic vesicle glycoprotein 2C-like [K06258]
  106570185: synaptic vesicle glycoprotein 2A-like [K06258]
  106573622: synaptic vesicle glycoprotein 2B-like [K06258]
  106580415: synaptic vesicle glycoprotein 2C-like [K06258]
  106581810: synaptic vesicle glycoprotein 2A-like [K06258]
  106585040: synaptic vesicle glycoprotein 2C-like [K06258]
  sv2ba (106588065): synaptic vesicle glycoprotein 2B-like [K06258]
  106588580: synaptic vesicle glycoprotein 2A-like [K06258]
  106605292: synaptic vesicle glycoprotein 2A-like [K06258]
  106576427: platelet glycoprotein 4-like [K06259]
  106609495: platelet glycoprotein 4-like [K06259]
  106613459: uncharacterized LOC106613459 [K06260]
  106580474: platelet glycoprotein Ib beta chain-like [K06262]
  106585047: platelet glycoprotein Ib beta chain-like [K06262]
  gp9 (106571903): platelet glycoprotein IX-like [K06263]
  106604349: hyaluronan mediated motility receptor-like [K06267]
  hmmr (106612053): hyaluronan mediated motility receptor [K06267]
  itga2b (106600877): integrin alpha-IIb-like [K06476]
  106607455: integrin alpha-IIb-like [K06476]
  106561820: integrin alpha-1-like [K06480]
  itga1 (106568400): integrin alpha-1-like [K06480]
  106561807: integrin alpha-2-like [K06481]
  106568399: integrin alpha-2-like [K06481]
  itga2 (106585965): integrin subunit alpha 2 [K06481]
  itga3b (106579263): integrin subunit alpha 3 [K06482]
  106600863: integrin alpha-3-like [K06482]
  106575134: integrin alpha-4-like [K06483]
  itga4 (106586464): integrin subunit alpha 4 [K06483]
  106565237: integrin alpha-5-like [K06484]
  itga5 (106567163): integrin alpha-5-like [K06484]
  106572511: integrin alpha-5-like [K06484]
  106583616: integrin alpha-5-like [K06484]
  106569499: integrin alpha-6-like [K06485]
  106581763: integrin alpha-6-like [K06485]
  itga6a (106586229): integrin alpha-6-like [K06485]
  106600084: integrin alpha-6-like [K06485]
  106604495: integrin alpha-6-like [K06485]
  itgav (106582518): integrin subunit alpha V [K06487]
  106586912: integrin alpha-V-like [K06487]
  106579149: integrin beta-3-like [K06493]
  106600998: integrin beta-3-like [K06493]
  106607266: integrin beta-3-like [K06493]
  106578871: integrin beta-4-like [K06525]
  itgb4 (106589476): integrin subunit beta 4 [K06525]
  itga7 (106566153): integrin alpha-7-like [K06583]
  106583707: integrin alpha-7-like [K06583]
  itga8 (106580029): integrin alpha-8-like [K06584]
  itga11b (106560760): integrin alpha 11 [K06587]
  106562707: integrin alpha 11 [K06587]
  106582337: integrin beta-5-like [K06588]
  106574237: integrin beta-6-like [K06589]
  106575165: integrin beta-6-like [K06589]
  itgb7 (106565679): integrin beta-7-like [K06590]
  106572729: integrin beta-7-like [K06590]
  106572790: integrin beta-7-like [K06590]
  106583060: integrin beta-7-like [K06590]
  itgb8 (106570589): integrin beta-8-like [K06591]
  106588728: integrin beta-8-like [K06591]
  106588794: integrin beta-8-like [K06591]
  npnt (106602284): nephronectin [K06824]
  106610313: nephronectin [K06824]
  col9a1b (106560234): collagen alpha-1(IX) chain-like [K08131]
  col9a1 (106563052): collagen type IX alpha 1 chain [K08131]
  106570217: collagen alpha-1(IX) chain-like [K08131]
  106605362: collagen alpha-2(IX) chain-like [K08131]
  106571097: thrombospondin-1-like [K16857]
  106587655: thrombospondin-1-like [K16857]
  106608163: thrombospondin-1-like [K16857]
  106610834: thrombospondin-1-like [K16857]
  100286410: collagen alpha-1(II) chain [K19719]
  106566709: collagen alpha-1(II) chain-like [K19719]
  fras1 (106570894): extracelluar matrix protein FRAS1 [K23379]
  106585923: extracelluar matrix protein FRAS1 [K23379]
  frem1a (100380660): FRAS1 related extracellular matrix 1 [K23380]

The pathway described above: ECM-receptor interaction - Salmo salar (Atlantic salmon)
KEGG pathway sasa04512
Class: Environmental Information Processing > Signaling molecules and interaction
